RNA Polymerase III Transcription Initiation

Organism: Schizosaccharomyces pombe
Source: Reactome R-SPO-76046

Inferred computationally, by protein orthology, from the curated human pathway; names of forms and residue numbers follow that pathway's proteins.

PMID: 7357599, 7312050, 2752422, 7357604, 2308839, 6947245

Parent pathway: RNA Polymerase III Transcription
Sub-pathways:
- RNA Polymerase III Transcription Initiation From Type 2 Promoter
- RNA Polymerase III Transcription Initiation From Type 1 Promoter

Genes (sub-pathways included) (23): bdp1, brf1, rpb10, rpb5, rpb6, rpb8, rpc1, rpc10, rpc17, rpc2, rpc25, rpc31, rpc40, rpc53, rpc6, rpc82, sfc1, sfc3, sfc4, sfc6, sfc7, sfc9, tbp1